Organism: Calamus simplicifolius
Source: MapMan bin assignment (PLAZA 5.0)

Genes assigned to this bin (1):
- CALSI_Maker00019176

MapMan bin: Protein translocation > chloroplast > thylakoid membrane SRP insertion system > SRP43-SRP54 transit complex > component cpSRP43
Identifier: 23.1.7.3.1
Parent bin: Protein translocation > chloroplast > thylakoid membrane SRP insertion system > SRP43-SRP54 transit complex
